Pyridoxal 5'-phosphate salvage in Vallicoccus soli

Class: Cofactor metabolism. Proteins placed by automatic annotation (unreviewed entries).

Sub-pathway: pyridoxal 5'-phosphate from pyridoxine 5'-phosphate
Step 1 of 1: pyridoxal 5'-phosphate synthase (EC 1.4.3.5). Genes: pdxH (D5H78_02190, A0A3A3Z286)
  pyridoxine 5'-phosphate + O2 = pyridoxal 5'-phosphate + H2O2 [RHEA:15149]
  pyridoxamine 5'-phosphate + O2 + H2O = pyridoxal 5'-phosphate + H2O2 + NH4(+) [RHEA:15817]
